Organism: Malassezia vespertilionis. Proteins placed by automatic annotation (unreviewed entries).

Sub-pathway: CTP from UDP
Step 2 of 2: CTP synthase (glutamine hydrolyzing) (EC 6.3.4.2). Genes: URA7 (MVES_002557, A0A2N1JAZ8)
  UTP + L-glutamine + ATP + H2O = CTP + L-glutamate + ADP + phosphate + 2 H(+) [RHEA:26426]

Pathway: CTP biosynthesis via de novo pathway (pyrimidine metabolism) in Malassezia vespertilionis.
